# AHYPO_013438 targets (part 2 of 2)

Organism: Amaranthus hypochondriacus
Source: PlantRegMap
Method: promoter scan with the factor's binding motif, no further support

Genes with the motif in their promoter, continued:
AHYPO_011226, AHYPO_011228, AHYPO_011229, AHYPO_011230, AHYPO_011239, AHYPO_011245, AHYPO_011247, AHYPO_011248, AHYPO_011256, AHYPO_011290, AHYPO_011301, AHYPO_011306, AHYPO_011309, AHYPO_011311, AHYPO_011325, AHYPO_011327, AHYPO_011328, AHYPO_011329, AHYPO_011346, AHYPO_011347, AHYPO_011353, AHYPO_011354, AHYPO_011356, AHYPO_011360, AHYPO_011363,
AHYPO_011364, AHYPO_011371, AHYPO_011372, AHYPO_011375, AHYPO_011378, AHYPO_011383, AHYPO_011385, AHYPO_011388, AHYPO_011397, AHYPO_011398, AHYPO_011402, AHYPO_011404, AHYPO_011407, AHYPO_011410, AHYPO_011423, AHYPO_011436, AHYPO_011439, AHYPO_011449, AHYPO_011461, AHYPO_011467, AHYPO_011475, AHYPO_011476, AHYPO_011490, AHYPO_011491, AHYPO_011494,
AHYPO_011499, AHYPO_011501, AHYPO_011505, AHYPO_011508, AHYPO_011521, AHYPO_011522, AHYPO_011529, AHYPO_011530, AHYPO_011534, AHYPO_011535, AHYPO_011536, AHYPO_011566, AHYPO_011580, AHYPO_011582, AHYPO_011588, AHYPO_011594, AHYPO_011609, AHYPO_011611, AHYPO_011624, AHYPO_011643, AHYPO_011652, AHYPO_011671, AHYPO_011676, AHYPO_011692, AHYPO_011707,
AHYPO_011713, AHYPO_011719, AHYPO_011729, AHYPO_011730, AHYPO_011741, AHYPO_011744, AHYPO_011758, AHYPO_011774, AHYPO_011780, AHYPO_011783, AHYPO_011787, AHYPO_011798, AHYPO_011806, AHYPO_011812, AHYPO_011816, AHYPO_011818, AHYPO_011821, AHYPO_011828, AHYPO_011843, AHYPO_011849, AHYPO_011853, AHYPO_011855, AHYPO_011857, AHYPO_011880, AHYPO_011882,
AHYPO_011883, AHYPO_011885, AHYPO_011894, AHYPO_011898, AHYPO_011907, AHYPO_011908, AHYPO_011914, AHYPO_011933, AHYPO_011936, AHYPO_011942, AHYPO_011949, AHYPO_011953, AHYPO_011963, AHYPO_011965, AHYPO_011972, AHYPO_011983, AHYPO_011997, AHYPO_012009, AHYPO_012024, AHYPO_012029, AHYPO_012039, AHYPO_012056, AHYPO_012072, AHYPO_012076, AHYPO_012080,
AHYPO_012089, AHYPO_012108, AHYPO_012111, AHYPO_012113, AHYPO_012118, AHYPO_012132, AHYPO_012134, AHYPO_012167, AHYPO_012173, AHYPO_012176, AHYPO_012178, AHYPO_012181, AHYPO_012183, AHYPO_012192, AHYPO_012193, AHYPO_012199, AHYPO_012209, AHYPO_012214, AHYPO_012217, AHYPO_012219, AHYPO_012222, AHYPO_012227, AHYPO_012236, AHYPO_012240, AHYPO_012263,
AHYPO_012273, AHYPO_012276, AHYPO_012290, AHYPO_012295, AHYPO_012296, AHYPO_012307, AHYPO_012311, AHYPO_012331, AHYPO_012338, AHYPO_012340, AHYPO_012343, AHYPO_012349, AHYPO_012350, AHYPO_012352, AHYPO_012365, AHYPO_012371, AHYPO_012381, AHYPO_012382, AHYPO_012383, AHYPO_012406, AHYPO_012414, AHYPO_012431, AHYPO_012445, AHYPO_012454, AHYPO_012458,
AHYPO_012460, AHYPO_012465, AHYPO_012474, AHYPO_012478, AHYPO_012480, AHYPO_012488, AHYPO_012492, AHYPO_012493, AHYPO_012503, AHYPO_012509, AHYPO_012514, AHYPO_012522, AHYPO_012528, AHYPO_012542, AHYPO_012551, AHYPO_012554, AHYPO_012557, AHYPO_012571, AHYPO_012574, AHYPO_012584, AHYPO_012598, AHYPO_012615, AHYPO_012633, AHYPO_012635, AHYPO_012645,
AHYPO_012649, AHYPO_012650, AHYPO_012653, AHYPO_012654, AHYPO_012667, AHYPO_012674, AHYPO_012679, AHYPO_012682, AHYPO_012697, AHYPO_012706, AHYPO_012721, AHYPO_012728, AHYPO_012729, AHYPO_012734, AHYPO_012737, AHYPO_012745, AHYPO_012748, AHYPO_012752, AHYPO_012760, AHYPO_012772, AHYPO_012782, AHYPO_012785, AHYPO_012786, AHYPO_012821, AHYPO_012832,
AHYPO_012840, AHYPO_012842, AHYPO_012859, AHYPO_012862, AHYPO_012869, AHYPO_012886, AHYPO_012891, AHYPO_012904, AHYPO_012906, AHYPO_012913, AHYPO_012923, AHYPO_012925, AHYPO_012928, AHYPO_012931, AHYPO_012932, AHYPO_012936, AHYPO_012948, AHYPO_012953, AHYPO_012964, AHYPO_012965, AHYPO_012968, AHYPO_012970, AHYPO_012985, AHYPO_012994, AHYPO_013005,
AHYPO_013012, AHYPO_013026, AHYPO_013028, AHYPO_013039, AHYPO_013041, AHYPO_013054, AHYPO_013065, AHYPO_013066, AHYPO_013069, AHYPO_013075, AHYPO_013079, AHYPO_013086, AHYPO_013107, AHYPO_013108, AHYPO_013116, AHYPO_013117, AHYPO_013125, AHYPO_013126, AHYPO_013130, AHYPO_013134, AHYPO_013137, AHYPO_013138, AHYPO_013141, AHYPO_013145, AHYPO_013154,
AHYPO_013168, AHYPO_013175, AHYPO_013179, AHYPO_013181, AHYPO_013187, AHYPO_013190, AHYPO_013193, AHYPO_013211, AHYPO_013217, AHYPO_013220, AHYPO_013221, AHYPO_013229, AHYPO_013230, AHYPO_013236, AHYPO_013261, AHYPO_013273, AHYPO_013281, AHYPO_013288, AHYPO_013290, AHYPO_013295, AHYPO_013296, AHYPO_013298, AHYPO_013300, AHYPO_013302, AHYPO_013312,
AHYPO_013313, AHYPO_013314, AHYPO_013325, AHYPO_013334, AHYPO_013341, AHYPO_013345, AHYPO_013347, AHYPO_013357, AHYPO_013360, AHYPO_013361, AHYPO_013362, AHYPO_013376, AHYPO_013389, AHYPO_013423, AHYPO_013432, AHYPO_013440, AHYPO_013445, AHYPO_013475, AHYPO_013487, AHYPO_013492, AHYPO_013496, AHYPO_013503, AHYPO_013506, AHYPO_013520, AHYPO_013532,
AHYPO_013535, AHYPO_013546, AHYPO_013555, AHYPO_013557, AHYPO_013561, AHYPO_013563, AHYPO_013571, AHYPO_013585, AHYPO_013591, AHYPO_013593, AHYPO_013594, AHYPO_013606, AHYPO_013612, AHYPO_013616, AHYPO_013617, AHYPO_013634, AHYPO_013639, AHYPO_013649, AHYPO_013659, AHYPO_013664, AHYPO_013670, AHYPO_013677, AHYPO_013692, AHYPO_013704, AHYPO_013705,
AHYPO_013712, AHYPO_013714, AHYPO_013740, AHYPO_013747, AHYPO_013751, AHYPO_013771, AHYPO_013775, AHYPO_013784, AHYPO_013787, AHYPO_013800, AHYPO_013808, AHYPO_013811, AHYPO_013814, AHYPO_013819, AHYPO_013831, AHYPO_013833, AHYPO_013837, AHYPO_013842, AHYPO_013847, AHYPO_013848, AHYPO_013852, AHYPO_013856, AHYPO_013866, AHYPO_013872, AHYPO_013875,
AHYPO_013876, AHYPO_013878, AHYPO_013880, AHYPO_013894, AHYPO_013903, AHYPO_013915, AHYPO_013919, AHYPO_013922, AHYPO_013926, AHYPO_013931, AHYPO_013933, AHYPO_013941, AHYPO_013952, AHYPO_013956, AHYPO_013962, AHYPO_013966, AHYPO_013973, AHYPO_013974, AHYPO_013976, AHYPO_013983, AHYPO_013985, AHYPO_014002, AHYPO_014009, AHYPO_014011, AHYPO_014013,
AHYPO_014021, AHYPO_014022, AHYPO_014023, AHYPO_014026, AHYPO_014028, AHYPO_014030, AHYPO_014031, AHYPO_014032, AHYPO_014037, AHYPO_014038, AHYPO_014040, AHYPO_014044, AHYPO_014047, AHYPO_014055, AHYPO_014066, AHYPO_014067, AHYPO_014073, AHYPO_014082, AHYPO_014089, AHYPO_014092, AHYPO_014101, AHYPO_014103, AHYPO_014107, AHYPO_014114, AHYPO_014117,
AHYPO_014118, AHYPO_014122, AHYPO_014149, AHYPO_014162, AHYPO_014171, AHYPO_014187, AHYPO_014195, AHYPO_014196, AHYPO_014204, AHYPO_014205, AHYPO_014208, AHYPO_014218, AHYPO_014219, AHYPO_014228, AHYPO_014235, AHYPO_014245, AHYPO_014248, AHYPO_014249, AHYPO_014270, AHYPO_014274, AHYPO_014275, AHYPO_014295, AHYPO_014296, AHYPO_014298, AHYPO_014299,
AHYPO_014300, AHYPO_014310, AHYPO_014312, AHYPO_014355, AHYPO_014365, AHYPO_014371, AHYPO_014373, AHYPO_014394, AHYPO_014396, AHYPO_014402, AHYPO_014415, AHYPO_014419, AHYPO_014433, AHYPO_014436, AHYPO_014438, AHYPO_014439, AHYPO_014440, AHYPO_014455, AHYPO_014460, AHYPO_014461, AHYPO_014482, AHYPO_014490, AHYPO_014493, AHYPO_014509, AHYPO_014516,
AHYPO_014522, AHYPO_014524, AHYPO_014528, AHYPO_014535, AHYPO_014543, AHYPO_014561, AHYPO_014577, AHYPO_014579, AHYPO_014589, AHYPO_014594, AHYPO_014614, AHYPO_014615, AHYPO_014627, AHYPO_014639, AHYPO_014641, AHYPO_014650, AHYPO_014655, AHYPO_014658, AHYPO_014660, AHYPO_014661, AHYPO_014678, AHYPO_014688, AHYPO_014689, AHYPO_014692, AHYPO_014697,
AHYPO_014708, AHYPO_014715, AHYPO_014720, AHYPO_014724, AHYPO_014731, AHYPO_014741, AHYPO_014746, AHYPO_014747, AHYPO_014749, AHYPO_014773, AHYPO_014781, AHYPO_014782, AHYPO_014793, AHYPO_014805, AHYPO_014817, AHYPO_014822, AHYPO_014833, AHYPO_014835, AHYPO_014837, AHYPO_014846, AHYPO_014851, AHYPO_014860, AHYPO_014861, AHYPO_014863, AHYPO_014868,
AHYPO_014880, AHYPO_014893, AHYPO_014913, AHYPO_014918, AHYPO_014924, AHYPO_014925, AHYPO_014933, AHYPO_014935, AHYPO_014944, AHYPO_014958, AHYPO_014966, AHYPO_014975, AHYPO_014976, AHYPO_014989, AHYPO_014997, AHYPO_014999, AHYPO_015000, AHYPO_015015, AHYPO_015021, AHYPO_015024, AHYPO_015028, AHYPO_015033, AHYPO_015039, AHYPO_015040, AHYPO_015042,
AHYPO_015064, AHYPO_015080, AHYPO_015095, AHYPO_015112, AHYPO_015118, AHYPO_015137, AHYPO_015142, AHYPO_015144, AHYPO_015151, AHYPO_015158, AHYPO_015180, AHYPO_015183, AHYPO_015184, AHYPO_015188, AHYPO_015189, AHYPO_015190, AHYPO_015198, AHYPO_015201, AHYPO_015203, AHYPO_015207, AHYPO_015212, AHYPO_015216, AHYPO_015217, AHYPO_015244, AHYPO_015246,
AHYPO_015256, AHYPO_015258, AHYPO_015284, AHYPO_015292, AHYPO_015294, AHYPO_015297, AHYPO_015305, AHYPO_015309, AHYPO_015310, AHYPO_015321, AHYPO_015327, AHYPO_015329, AHYPO_015336, AHYPO_015341, AHYPO_015351, AHYPO_015355, AHYPO_015368, AHYPO_015369, AHYPO_015373, AHYPO_015380, AHYPO_015384, AHYPO_015385, AHYPO_015401, AHYPO_015407, AHYPO_015411,
AHYPO_015416, AHYPO_015419, AHYPO_015440, AHYPO_015449, AHYPO_015450, AHYPO_015451, AHYPO_015452, AHYPO_015459, AHYPO_015460, AHYPO_015464, AHYPO_015467, AHYPO_015475, AHYPO_015476, AHYPO_015479, AHYPO_015486, AHYPO_015488, AHYPO_015489, AHYPO_015496, AHYPO_015526, AHYPO_015528, AHYPO_015529, AHYPO_015540, AHYPO_015542, AHYPO_015552, AHYPO_015566,
AHYPO_015567, AHYPO_015569, AHYPO_015570, AHYPO_015586, AHYPO_015600, AHYPO_015614, AHYPO_015618, AHYPO_015622, AHYPO_015624, AHYPO_015631, AHYPO_015636, AHYPO_015641, AHYPO_015642, AHYPO_015657, AHYPO_015671, AHYPO_015672, AHYPO_015674, AHYPO_015691, AHYPO_015718, AHYPO_015719, AHYPO_015724, AHYPO_015730, AHYPO_015731, AHYPO_015749, AHYPO_015751,
AHYPO_015754, AHYPO_015755, AHYPO_015756, AHYPO_015766, AHYPO_015776, AHYPO_015779, AHYPO_015782, AHYPO_015786, AHYPO_015810, AHYPO_015813, AHYPO_015825, AHYPO_015826, AHYPO_015834, AHYPO_015838, AHYPO_015851, AHYPO_015857, AHYPO_015872, AHYPO_015873, AHYPO_015874, AHYPO_015876, AHYPO_015879, AHYPO_015883, AHYPO_015888, AHYPO_015895, AHYPO_015930,
AHYPO_015932, AHYPO_015938, AHYPO_015941, AHYPO_015942, AHYPO_015956, AHYPO_015963, AHYPO_015968, AHYPO_015970, AHYPO_015972, AHYPO_015975, AHYPO_015981, AHYPO_015998, AHYPO_016000, AHYPO_016006, AHYPO_016007, AHYPO_016009, AHYPO_016017, AHYPO_016022, AHYPO_016029, AHYPO_016051, AHYPO_016061, AHYPO_016078, AHYPO_016097, AHYPO_016103, AHYPO_016113,
AHYPO_016117, AHYPO_016119, AHYPO_016124, AHYPO_016126, AHYPO_016137, AHYPO_016141, AHYPO_016163, AHYPO_016169, AHYPO_016178, AHYPO_016180, AHYPO_016197, AHYPO_016206, AHYPO_016211, AHYPO_016213, AHYPO_016215, AHYPO_016216, AHYPO_016217, AHYPO_016251, AHYPO_016262, AHYPO_016266, AHYPO_016267, AHYPO_016274, AHYPO_016276, AHYPO_016282, AHYPO_016288,
AHYPO_016294, AHYPO_016296, AHYPO_016304, AHYPO_016313, AHYPO_016316, AHYPO_016317, AHYPO_016332, AHYPO_016369, AHYPO_016381, AHYPO_016382, AHYPO_016408, AHYPO_016409, AHYPO_016424, AHYPO_016429, AHYPO_016439, AHYPO_016440, AHYPO_016446, AHYPO_016449, AHYPO_016456, AHYPO_016458, AHYPO_016486, AHYPO_016493, AHYPO_016501, AHYPO_016516, AHYPO_016519,
AHYPO_016521, AHYPO_016523, AHYPO_016524, AHYPO_016527, AHYPO_016528, AHYPO_016552, AHYPO_016556, AHYPO_016564, AHYPO_016588, AHYPO_016602, AHYPO_016613, AHYPO_016623, AHYPO_016642, AHYPO_016643, AHYPO_016649, AHYPO_016653, AHYPO_016660, AHYPO_016663, AHYPO_016672, AHYPO_016676, AHYPO_016686, AHYPO_016687, AHYPO_016699, AHYPO_016723, AHYPO_016729,
AHYPO_016734, AHYPO_016749, AHYPO_016755, AHYPO_016771, AHYPO_016788, AHYPO_016789, AHYPO_016790, AHYPO_016792, AHYPO_016797, AHYPO_016798, AHYPO_016799, AHYPO_016801, AHYPO_016807, AHYPO_016815, AHYPO_016818, AHYPO_016822, AHYPO_016825, AHYPO_016829, AHYPO_016830, AHYPO_016831, AHYPO_016832, AHYPO_016833, AHYPO_016834, AHYPO_016845, AHYPO_016846,
AHYPO_016851, AHYPO_016852, AHYPO_016865, AHYPO_016867, AHYPO_016873, AHYPO_016880, AHYPO_016884, AHYPO_016891, AHYPO_016897, AHYPO_016899, AHYPO_016902, AHYPO_016924, AHYPO_016937, AHYPO_016938, AHYPO_016949, AHYPO_016951, AHYPO_016955, AHYPO_016956, AHYPO_016963, AHYPO_016965, AHYPO_016966, AHYPO_016969, AHYPO_016972, AHYPO_016981, AHYPO_016983,
AHYPO_016990, AHYPO_016998, AHYPO_016999, AHYPO_017009, AHYPO_017015, AHYPO_017044, AHYPO_017049, AHYPO_017056, AHYPO_017064, AHYPO_017065, AHYPO_017071, AHYPO_017074, AHYPO_017084, AHYPO_017096, AHYPO_017098, AHYPO_017116, AHYPO_017133, AHYPO_017159, AHYPO_017161, AHYPO_017167, AHYPO_017168, AHYPO_017172, AHYPO_017179, AHYPO_017184, AHYPO_017186,
AHYPO_017194, AHYPO_017202, AHYPO_017216, AHYPO_017218, AHYPO_017220, AHYPO_017232, AHYPO_017234, AHYPO_017242, AHYPO_017246, AHYPO_017259, AHYPO_017287, AHYPO_017301, AHYPO_017306, AHYPO_017309, AHYPO_017317, AHYPO_017318, AHYPO_017319, AHYPO_017321, AHYPO_017322, AHYPO_017329, AHYPO_017336, AHYPO_017337, AHYPO_017338, AHYPO_017341, AHYPO_017347,
AHYPO_017348, AHYPO_017350, AHYPO_017351, AHYPO_017354, AHYPO_017358, AHYPO_017377, AHYPO_017379, AHYPO_017388, AHYPO_017392, AHYPO_017405, AHYPO_017410, AHYPO_017412, AHYPO_017421, AHYPO_017431, AHYPO_017432, AHYPO_017433, AHYPO_017434, AHYPO_017436, AHYPO_017440, AHYPO_017448, AHYPO_017452, AHYPO_017457, AHYPO_017462, AHYPO_017478, AHYPO_017479,
AHYPO_017491, AHYPO_017495, AHYPO_017496, AHYPO_017511, AHYPO_017517, AHYPO_017533, AHYPO_017535, AHYPO_017538, AHYPO_017543, AHYPO_017549, AHYPO_017551, AHYPO_017555, AHYPO_017559, AHYPO_017561, AHYPO_017567, AHYPO_017578, AHYPO_017589, AHYPO_017590, AHYPO_017595, AHYPO_017598, AHYPO_017601, AHYPO_017607, AHYPO_017618, AHYPO_017619, AHYPO_017621,
AHYPO_017626, AHYPO_017628, AHYPO_017634, AHYPO_017636, AHYPO_017643, AHYPO_017645, AHYPO_017648, AHYPO_017650, AHYPO_017651, AHYPO_017652, AHYPO_017664, AHYPO_017667, AHYPO_017686, AHYPO_017687, AHYPO_017688, AHYPO_017697, AHYPO_017709, AHYPO_017714, AHYPO_017716, AHYPO_017729, AHYPO_017735, AHYPO_017751, AHYPO_017758, AHYPO_017766, AHYPO_017784,
AHYPO_017797, AHYPO_017801, AHYPO_017811, AHYPO_017833, AHYPO_017843, AHYPO_017846, AHYPO_017848, AHYPO_017858, AHYPO_017863, AHYPO_017864, AHYPO_017867, AHYPO_017873, AHYPO_017884, AHYPO_017887, AHYPO_017891, AHYPO_017899, AHYPO_017903, AHYPO_017916, AHYPO_017932, AHYPO_017937, AHYPO_017941, AHYPO_017966, AHYPO_017967, AHYPO_017971, AHYPO_017977,
AHYPO_017979, AHYPO_018009, AHYPO_018021, AHYPO_018022, AHYPO_018029, AHYPO_018030, AHYPO_018031, AHYPO_018060, AHYPO_018070, AHYPO_018076, AHYPO_018079, AHYPO_018087, AHYPO_018089, AHYPO_018100, AHYPO_018107, AHYPO_018116, AHYPO_018118, AHYPO_018120, AHYPO_018121, AHYPO_018123, AHYPO_018125, AHYPO_018127, AHYPO_018130, AHYPO_018132, AHYPO_018139,
AHYPO_018156, AHYPO_018174, AHYPO_018179, AHYPO_018181, AHYPO_018188, AHYPO_018189, AHYPO_018195, AHYPO_018201, AHYPO_018209, AHYPO_018218, AHYPO_018226, AHYPO_018231, AHYPO_018236, AHYPO_018239, AHYPO_018253, AHYPO_018259, AHYPO_018260, AHYPO_018262, AHYPO_018276, AHYPO_018281, AHYPO_018284, AHYPO_018286, AHYPO_018315, AHYPO_018316, AHYPO_018319,
AHYPO_018320, AHYPO_018335, AHYPO_018358, AHYPO_018359, AHYPO_018368, AHYPO_018369, AHYPO_018370, AHYPO_018380, AHYPO_018382, AHYPO_018390, AHYPO_018396, AHYPO_018406, AHYPO_018420, AHYPO_018424, AHYPO_018426, AHYPO_018428, AHYPO_018436, AHYPO_018438, AHYPO_018439, AHYPO_018440, AHYPO_018442, AHYPO_018443, AHYPO_018445, AHYPO_018446, AHYPO_018447,
AHYPO_018462, AHYPO_018463, AHYPO_018472, AHYPO_018476, AHYPO_018488, AHYPO_018495, AHYPO_018500, AHYPO_018512, AHYPO_018516, AHYPO_018524, AHYPO_018530, AHYPO_018536, AHYPO_018539, AHYPO_018560, AHYPO_018571, AHYPO_018580, AHYPO_018589, AHYPO_018594, AHYPO_018598, AHYPO_018602, AHYPO_018604, AHYPO_018611, AHYPO_018612, AHYPO_018613, AHYPO_018623,
AHYPO_018626, AHYPO_018633, AHYPO_018636, AHYPO_018639, AHYPO_018641, AHYPO_018643, AHYPO_018647, AHYPO_018656, AHYPO_018663, AHYPO_018665, AHYPO_018666, AHYPO_018671, AHYPO_018723, AHYPO_018724, AHYPO_018725, AHYPO_018746, AHYPO_018757, AHYPO_018760, AHYPO_018761, AHYPO_018767, AHYPO_018768, AHYPO_018775, AHYPO_018785, AHYPO_018820, AHYPO_018837,
AHYPO_018840, AHYPO_018844, AHYPO_018855, AHYPO_018856, AHYPO_018862, AHYPO_018864, AHYPO_018870, AHYPO_018880, AHYPO_018895, AHYPO_018909, AHYPO_018914, AHYPO_018917, AHYPO_018919, AHYPO_018934, AHYPO_018935, AHYPO_018947, AHYPO_018949, AHYPO_018952, AHYPO_018963, AHYPO_018973, AHYPO_018993, AHYPO_018998, AHYPO_019006, AHYPO_019009, AHYPO_019034,
AHYPO_019036, AHYPO_019041, AHYPO_019055, AHYPO_019059, AHYPO_019062, AHYPO_019071, AHYPO_019077, AHYPO_019081, AHYPO_019083, AHYPO_019085, AHYPO_019096, AHYPO_019107, AHYPO_019117, AHYPO_019122, AHYPO_019128, AHYPO_019159, AHYPO_019160, AHYPO_019170, AHYPO_019173, AHYPO_019187, AHYPO_019190, AHYPO_019195, AHYPO_019224, AHYPO_019227, AHYPO_019236,
AHYPO_019237, AHYPO_019238, AHYPO_019239, AHYPO_019255, AHYPO_019277, AHYPO_019280, AHYPO_019282, AHYPO_019296, AHYPO_019297, AHYPO_019301, AHYPO_019303, AHYPO_019313, AHYPO_019314, AHYPO_019328, AHYPO_019331, AHYPO_019353, AHYPO_019362, AHYPO_019363, AHYPO_019365, AHYPO_019366, AHYPO_019369, AHYPO_019390, AHYPO_019395, AHYPO_019404, AHYPO_019421,
AHYPO_019428, AHYPO_019441, AHYPO_019442, AHYPO_019461, AHYPO_019468, AHYPO_019473, AHYPO_019478, AHYPO_019486, AHYPO_019500, AHYPO_019509, AHYPO_019510, AHYPO_019511, AHYPO_019526, AHYPO_019531, AHYPO_019537, AHYPO_019540, AHYPO_019562, AHYPO_019565, AHYPO_019572, AHYPO_019579, AHYPO_019582, AHYPO_019584, AHYPO_019588, AHYPO_019599, AHYPO_019605,
AHYPO_019609, AHYPO_019637, AHYPO_019638, AHYPO_019639, AHYPO_019640, AHYPO_019644, AHYPO_019660, AHYPO_019672, AHYPO_019679, AHYPO_019684, AHYPO_019687, AHYPO_019692, AHYPO_019698, AHYPO_019699, AHYPO_019705, AHYPO_019707, AHYPO_019715, AHYPO_019717, AHYPO_019719, AHYPO_019746, AHYPO_019748, AHYPO_019750, AHYPO_019761, AHYPO_019766, AHYPO_019768,
AHYPO_019786, AHYPO_019789, AHYPO_019806, AHYPO_019808, AHYPO_019813, AHYPO_019823, AHYPO_019837, AHYPO_019857, AHYPO_019881, AHYPO_019882, AHYPO_019895, AHYPO_019903, AHYPO_019910, AHYPO_019918, AHYPO_019920, AHYPO_019947, AHYPO_019951, AHYPO_019965, AHYPO_019968, AHYPO_019981, AHYPO_019983, AHYPO_019999, AHYPO_020005, AHYPO_020006, AHYPO_020015,
AHYPO_020025, AHYPO_020030, AHYPO_020031, AHYPO_020038, AHYPO_020041, AHYPO_020045, AHYPO_020057, AHYPO_020058, AHYPO_020066, AHYPO_020095, AHYPO_020110, AHYPO_020111, AHYPO_020116, AHYPO_020119, AHYPO_020121, AHYPO_020122, AHYPO_020132, AHYPO_020136, AHYPO_020156, AHYPO_020157, AHYPO_020159, AHYPO_020177, AHYPO_020182, AHYPO_020189, AHYPO_020191,
AHYPO_020192, AHYPO_020194, AHYPO_020206, AHYPO_020212, AHYPO_020222, AHYPO_020224, AHYPO_020234, AHYPO_020236, AHYPO_020246, AHYPO_020254, AHYPO_020255, AHYPO_020256, AHYPO_020270, AHYPO_020271, AHYPO_020298, AHYPO_020301, AHYPO_020308, AHYPO_020315, AHYPO_020334, AHYPO_020337, AHYPO_020343, AHYPO_020346, AHYPO_020364, AHYPO_020369, AHYPO_020389,
AHYPO_020390, AHYPO_020401, AHYPO_020404, AHYPO_020440, AHYPO_020442, AHYPO_020458, AHYPO_020459, AHYPO_020460, AHYPO_020466, AHYPO_020477, AHYPO_020483, AHYPO_020485, AHYPO_020502, AHYPO_020504, AHYPO_020528, AHYPO_020531, AHYPO_020535, AHYPO_020537, AHYPO_020552, AHYPO_020553, AHYPO_020558, AHYPO_020570, AHYPO_020577, AHYPO_020579, AHYPO_020588,
AHYPO_020590, AHYPO_020604, AHYPO_020606, AHYPO_020614, AHYPO_020634, AHYPO_020640, AHYPO_020641, AHYPO_020643, AHYPO_020649, AHYPO_020654, AHYPO_020660, AHYPO_020671, AHYPO_020689, AHYPO_020692, AHYPO_020696, AHYPO_020704, AHYPO_020705, AHYPO_020713, AHYPO_020714, AHYPO_020716, AHYPO_020721, AHYPO_020735, AHYPO_020744, AHYPO_020753, AHYPO_020761,
AHYPO_020763, AHYPO_020770, AHYPO_020781, AHYPO_020788, AHYPO_020797, AHYPO_020798, AHYPO_020808, AHYPO_020811, AHYPO_020819, AHYPO_020836, AHYPO_020842, AHYPO_020853, AHYPO_020854, AHYPO_020862, AHYPO_020863, AHYPO_020866, AHYPO_020876, AHYPO_020877, AHYPO_020882, AHYPO_020900, AHYPO_020905, AHYPO_020908, AHYPO_020914, AHYPO_020928, AHYPO_020944,
AHYPO_020950, AHYPO_020951, AHYPO_020955, AHYPO_020975, AHYPO_020979, AHYPO_020988, AHYPO_020990, AHYPO_021000, AHYPO_021013, AHYPO_021018, AHYPO_021021, AHYPO_021024, AHYPO_021035, AHYPO_021040, AHYPO_021043, AHYPO_021050, AHYPO_021060, AHYPO_021062, AHYPO_021077, AHYPO_021078, AHYPO_021080, AHYPO_021086, AHYPO_021088, AHYPO_021125, AHYPO_021135,
AHYPO_021144, AHYPO_021169, AHYPO_021175, AHYPO_021178, AHYPO_021181, AHYPO_021188, AHYPO_021194, AHYPO_021199, AHYPO_021203, AHYPO_021220, AHYPO_021233, AHYPO_021237, AHYPO_021242, AHYPO_021253, AHYPO_021257, AHYPO_021270, AHYPO_021273, AHYPO_021287, AHYPO_021296, AHYPO_021328, AHYPO_021338, AHYPO_021346, AHYPO_021347, AHYPO_021348, AHYPO_021359,
AHYPO_021361, AHYPO_021367, AHYPO_021373, AHYPO_021379, AHYPO_021381, AHYPO_021382, AHYPO_021389, AHYPO_021390, AHYPO_021401, AHYPO_021411, AHYPO_021421, AHYPO_021443, AHYPO_021447, AHYPO_021453, AHYPO_021455, AHYPO_021463, AHYPO_021466, AHYPO_021498, AHYPO_021508, AHYPO_021520, AHYPO_021523, AHYPO_021534, AHYPO_021535, AHYPO_021538, AHYPO_021552,
AHYPO_021553, AHYPO_021556, AHYPO_021569, AHYPO_021574, AHYPO_021586, AHYPO_021589, AHYPO_021591, AHYPO_021598, AHYPO_021627, AHYPO_021633, AHYPO_021642, AHYPO_021643, AHYPO_021652, AHYPO_021656, AHYPO_021660, AHYPO_021666, AHYPO_021675, AHYPO_021688, AHYPO_021689, AHYPO_021703, AHYPO_021710, AHYPO_021719, AHYPO_021720, AHYPO_021727, AHYPO_021742,
AHYPO_021746, AHYPO_021750, AHYPO_021789, AHYPO_021791, AHYPO_021804, AHYPO_021808, AHYPO_021814, AHYPO_021817, AHYPO_021854, AHYPO_021857, AHYPO_021861, AHYPO_021866, AHYPO_021869, AHYPO_021883, AHYPO_021903, AHYPO_021911, AHYPO_021912, AHYPO_021934, AHYPO_021947, AHYPO_021952, AHYPO_021956, AHYPO_021986, AHYPO_021991, AHYPO_021992, AHYPO_022023,
AHYPO_022025, AHYPO_022027, AHYPO_022028, AHYPO_022030, AHYPO_022031, AHYPO_022050, AHYPO_022052, AHYPO_022069, AHYPO_022070, AHYPO_022071, AHYPO_022085, AHYPO_022092, AHYPO_022097, AHYPO_022098, AHYPO_022099, AHYPO_022102, AHYPO_022106, AHYPO_022116, AHYPO_022132, AHYPO_022137, AHYPO_022140, AHYPO_022157, AHYPO_022161, AHYPO_022166, AHYPO_022179,
AHYPO_022187, AHYPO_022193, AHYPO_022201, AHYPO_022215, AHYPO_022221, AHYPO_022229, AHYPO_022230, AHYPO_022235, AHYPO_022239, AHYPO_022247, AHYPO_022248, AHYPO_022256, AHYPO_022278, AHYPO_022303, AHYPO_022310, AHYPO_022315, AHYPO_022324, AHYPO_022327, AHYPO_022331, AHYPO_022334, AHYPO_022336, AHYPO_022341, AHYPO_022342, AHYPO_022350, AHYPO_022351,
AHYPO_022362, AHYPO_022366, AHYPO_022374, AHYPO_022376, AHYPO_022388, AHYPO_022391, AHYPO_022395, AHYPO_022396, AHYPO_022398, AHYPO_022411, AHYPO_022415, AHYPO_022422, AHYPO_022427, AHYPO_022432, AHYPO_022438, AHYPO_022458, AHYPO_022488, AHYPO_022498, AHYPO_022507, AHYPO_022523, AHYPO_022525, AHYPO_022529, AHYPO_022533, AHYPO_022536, AHYPO_022537,
AHYPO_022557, AHYPO_022572, AHYPO_022575, AHYPO_022577, AHYPO_022584, AHYPO_022595, AHYPO_022607, AHYPO_022610, AHYPO_022615, AHYPO_022618, AHYPO_022619, AHYPO_022627, AHYPO_022629, AHYPO_022637, AHYPO_022640, AHYPO_022659, AHYPO_022673, AHYPO_022675, AHYPO_022702, AHYPO_022706, AHYPO_022738, AHYPO_022739, AHYPO_022747, AHYPO_022756, AHYPO_022758,
AHYPO_022781, AHYPO_022786, AHYPO_022800, AHYPO_022805, AHYPO_022811, AHYPO_022813, AHYPO_022814, AHYPO_022819, AHYPO_022829, AHYPO_022833, AHYPO_022834, AHYPO_022837, AHYPO_022842, AHYPO_022847, AHYPO_022863, AHYPO_022865, AHYPO_022868, AHYPO_022869, AHYPO_022877, AHYPO_022881, AHYPO_022884, AHYPO_022903, AHYPO_022905, AHYPO_022912, AHYPO_022919,
AHYPO_022921, AHYPO_022932, AHYPO_022933, AHYPO_022939, AHYPO_022950, AHYPO_022961, AHYPO_022971, AHYPO_022972, AHYPO_022979, AHYPO_022980, AHYPO_022986, AHYPO_022996, AHYPO_022997, AHYPO_023001, AHYPO_023013, AHYPO_023017, AHYPO_023020, AHYPO_023026, AHYPO_023029, AHYPO_023030, AHYPO_023031, AHYPO_023036
